Primary bile acid biosynthesis in unclassified Prevotella (metagenomic species pangenome msp_0746)
Subsystem of Gut microbiome atlas model msp_0746, a genome-scale metabolic model of unclassified Prevotella (metagenomic species pangenome msp_0746). It holds 4 reactions.
The model file names no subsystems; reactions are grouped by the subsystem or pathway that their identifiers have in BiGG, VMH, KEGG or MetaCyc, so a group may be only a fragment of its pathway.

reaction | equation | compartment | EC | gene rule | PMID
Taurocholate amidohydrolase | H2O + Taurocholate ⇌ Taurine + Cholate | cytosol | 3.5.1.24 | - | -
chenodeoxycholoyltaurine amidohydrolase | H2O + Taurochenodeoxycholate ⇌ Taurine + Chenodiol | cytosol | 3.5.1.24, 3.5.1.74 | - | -
Glycochenodeoxycholate amidohydrolase | H2O + Glycochenodeoxycholate ⇌ Glycine + Chenodiol | cytosol | 3.5.1.24 | - | -
Glycocholate amidohydrolase | H2O + Glycocholate ⇌ Glycine + Cholate | cytosol | 3.5.1.24 | - | -